Glycosylphosphatidylinositol-anchor biosynthesis in Cathartes aura

Class: Glycolipid biosynthesis. Proteins placed by automatic annotation (unreviewed entries).

Other members. Genes: N323_12813 (A0A091L3P6), N323_03067 (A0A091L7A2), N323_11845 (A0A091LCL8), N323_12606 (A0A091LCS7), N323_12243 (A0A091LFJ3), N323_09391 (A0A091LIU9), N323_05470 (A0A091LKH0), N323_11069 (A0A091LM71), N323_09361 (A0A091MBU1)
